L-cysteine biosynthesis in Camphora micrantha

Class: Amino-acid biosynthesis. Proteins placed by automatic annotation (unreviewed entries).

Other members. Genes: CKAN_00703200 (A0A3S3MEQ3), CKAN_02219300 (A0A3S3QZ75), CKAN_02536900 (A0A443PZ22)
